CTP biosynthesis via de novo pathway in Mesomycoplasma flocculare ATCC 27399

Class: Pyrimidine metabolism. Proteins placed by automatic annotation (unreviewed entries).

Sub-pathway: UDP from UMP (UMPK route)
Step 1 of 1: UMP kinase (EC 2.7.4.22). Genes: pyrH (MYF_00745, A0A0A8E6W9)
  UMP + ATP = UDP + ADP [RHEA:24400]

Sub-pathway: CTP from UDP
Step 2 of 2: CTP synthase (glutamine hydrolyzing) (EC 6.3.4.2). Genes: pyrG (MYF_02020, A0A0A8E7A7)
  UTP + L-glutamine + ATP + H2O = CTP + L-glutamate + ADP + phosphate + 2 H(+) [RHEA:26426]
